STX11: predicted functional interactions
Reactome functional interaction network. Organism: Homo sapiens.

- STX11 has a predicted functional interaction (classifier score) with EXOC4 (0.89), EXOC5 (0.89), EXOC6 (0.89), EXOC7 (0.89), NAPA (0.92), SNAP23 (0.97), SNAP25 (0.95), SNAP29 (0.97), STX10 (0.95), STX12 (0.90), STX1A (0.92), STX4 (0.92), STX6 (0.97), STX7 (0.92), STX8 (0.94), STXBP1 (0.95), STXBP2 (0.96), STXBP3 (0.93), STXBP5 (0.92), VAMP2 (0.91), VAMP3 (0.95), VAMP8 (0.95), VTI1A (0.91), VTI1B (0.89), YKT6 (0.92).